Acinetobacter johnsonii LXL_C1

Carbohydrate-active enzymes of this genome, by CAZy family (locus or protein name [GenBank protein]).
Taxonomy ID: 40214
Lineage: cellular organisms; Bacteria; Pseudomonadati; Pseudomonadota; Gammaproteobacteria; Moraxellales; Moraxellaceae; Acinetobacter
Glycoside Hydrolases (GH) in 11 proteins; GlycosylTransferases (GT) in 22 proteins; Carbohydrate Esterases (CE) in 1 proteins; Carbohydrate-Binding Modules (CBM) in 5 proteins

GH3
  DT536_02190 [AXF43630.1]
GH23
  DT536_09460 [AXF44912.1]
  DT536_13610 [AXF45623.1]
  DT536_09475 [AXF44915.1]
  DT536_07290 [AXF44526.1]
GH23+CBM50+CBM50+CBM50+CBM50+CBM50+CBM50+CBM50+CBM50
  DT536_15730 [AXF46002.1]
GH25
  DT536_03770 [AXF43912.1]
GH103
  DT536_09870 (MltB) [AXF44978.1]
  DT536_05145 [AXF44142.1]
GHnc
  DT536_09865 [AXF44977.1]
  DT536_15200 (MltG) [AXF45911.1]
GT2
  DT536_14670 [AXF45818.1]
  DT536_04470 [AXF44025.1]
  DT536_04590 [AXF44048.1]
GT4
  DT536_07575 [AXF44577.1]
  DT536_04605 [AXF44051.1]
  DT536_04690 [AXF44066.1]
  DT536_04600 [AXF44050.1]
  DT536_04685 [AXF44065.1]
  DT536_04680 [AXF44064.1]
GT19
  DT536_12285 [AXF45399.1]
GT20
  DT536_14660 [AXF45816.1]
GT25
  DT536_07710 [AXF44603.1]
GT28
  DT536_05715 (MurG) [AXF44243.1]
GT30
  DT536_05840 [AXF44267.1]
GT51
  DT536_16345 (MtgA) [AXF46101.1]
  DT536_10170 (MrcB) [AXF45023.1]
  DT536_06490 [AXF44379.1]
GT73
  DT536_07720 [AXF44605.1]
GT119
  DT536_11555 [AXF45273.1]
  DT536_03545 (FtsW) [AXF43870.1]
GT121
  DT536_04770 [AXF44080.1]
GTnc
  DT536_07715 [AXF44604.1]
CE11
  DT536_05745 [AXF44249.1]
CBM50
  DT536_15775 [AXF46010.1]
  DT536_08645 [AXF44769.1]
  DT536_03990 [AXF43948.1]
  DT536_03850 [AXF43920.1]